ornithine-citrulline shuttle

Organism: Zea mays Oh7B
Source: MaizeGDB_E2P2_Oh7B E2P2 pathway table (computationally predicted pathway/genome database)

Reactions in order:
1. ammonium + L-glutamate + ATP => H+ + L-glutamine + ADP + phosphate (EC 6.3.1.2; GLUTAMINESYN-RXN)
   enzyme: glutamine synthetase, encoded by Zm00038ab009460, Zm00038ab048510, Zm00038ab056660, Zm00038ab193290, Zm00038ab258800, Zm00038ab309680, Zm00038ab416470, Zm00038ab443350
2. 2 ATP + L-glutamine + hydrogen carbonate + H2O => L-glutamate + carbamoyl phosphate + 2 ADP + phosphate + 2 H+ (EC 6.3.5.5; CARBPSYN-RXN)
   enzyme: carbamoyl-phosphate synthase (glutamine-hydrolyzing), encoded by Zm00038ab163370, Zm00038ab191350, Zm00038ab257180, Zm00038ab365330
3. L-ornithine + carbamoyl phosphate <=> H+ + L-citrulline + phosphate (EC 2.1.3.3; ORNCARBAMTRANSFER-RXN)
   enzyme: ornithine carbamoyltransferase, encoded by Zm00038ab128880, Zm00038ab190980, Zm00038ab256910, Zm00038ab260290, Zm00038ab287550, Zm00038ab420120, Zm00038ab429620
   follows step 8
4. L-citrulline [in] => L-citrulline [out] (TRANS-RXN-227)
   no enzyme is linked to this step in the database
5. L-citrulline [in] => L-citrulline [out] (TRANS-RXN-228)
   no enzyme is linked to this step in the database
6. H+ + L-citrulline + phosphate => L-ornithine + carbamoyl phosphate (EC 2.1.3.3; RXN-13482)
   no enzyme is linked to this step in the database
7. L-ornithine [in] => L-ornithine [out] (TRANS-RXN-229)
   no enzyme is linked to this step in the database
8. L-ornithine [in] => L-ornithine [out] (TRANS-RXN-230)
   no enzyme is linked to this step in the database
9. carbamoyl phosphate + ADP + H2O + H+ <=> ammonium + hydrogen carbonate + ATP (EC 2.7.2.2; CARBAMATE-KINASE-RXN)
   no enzyme is linked to this step in the database
   follows step 6

Genes (19): Zm00038ab009460, Zm00038ab048510, Zm00038ab056660, Zm00038ab193290, Zm00038ab258800, Zm00038ab309680, Zm00038ab416470, Zm00038ab443350, Zm00038ab163370, Zm00038ab191350, Zm00038ab257180, Zm00038ab365330, Zm00038ab128880, Zm00038ab190980, Zm00038ab256910, Zm00038ab260290, Zm00038ab287550, Zm00038ab420120, Zm00038ab429620

Identifier: PWY-7060
Pathway class: Photosynthesis
Linked pathways: CO2 -> Calvin-Benson-Bassham cycle

Summary (from the reference record of this pathway):
In plants photorespiratory glycine oxidation in leaf mitochondria yields ammonia in large amounts. The excessive amount of cytotoxic ammonia inside mitochondria is refixed into glutamate in the chloroplasts [PMID 19555410] since the critical enzyme glutamate synthase (GOGAT) is exclusively located in the chloroplasts. However our knowledge about how ammonia is shuffled from mitochondria into chloroplasts is incomplete. The original thoughts are that ammonia itself is either actively or passively transported into chloroplasts and it is in the chloroplasts where ammonia is refixed. Two other proposals emerged since the discovery of a mitochondrial localized glutamine synthase which suggested that ammonia is refixed into glutamine within mitochondria [PMID 15273293] and transported, in the form of either glutamine [PMID 16143558] or citrulline [PMID 15273293, 8278506] into chloroplasts thereafter. In the form of citrulline, the ornithine-citrulline shuttle not only transfers ammonia from mitochondria to chloroplasts, it also simultaneously transfers one molecule of CO2 that is released from photorespiration back into chloroplasts for refixation. However, this proposed dual-functional shuttle comes with an energy cost. Comparing to the conventional proposal of direct ammonia transfer, it would consume two additional molecules of ATP. On the other hand, the glutamine-glutamate shuttle although only transfers ammonia would not cost any additional energy [PMID 16143558]. Up to date, there is not enough evidence to distinguish which one(s) of the three scenarios operate in vivo.
